Pathway: Cyanoamino acid metabolism - Tepidimonas taiwanensis
KEGG pathway ttw00460
Organism: Tepidimonas taiwanensis (Prokaryotes > Bacteria > Betaproteobacteria > Tepidimonas)
The steps and any description are KEGG's general ones. This genome's genes are matched to them by orthology.
Class: Metabolism > Metabolism of other amino acids

Reactions:
L-Asparagine => L-Aspartate. L-Asparagine + H2O <=> L-Aspartate + Ammonia (R00485, EC 3.5.1.1). Catalysed by L-asparaginase: LCC91_02175.
Glycine <=> L-Serine. 5,10-Methylenetetrahydrofolate + Glycine + H2O <=> Tetrahydrofolate + L-Serine (R00945, EC 2.1.2.1). Catalysed by glycine hydroxymethyltransferase: LCC91_08550.
